A KEGG organism pathway
Organism: Culex pipiens pallens (northern house mosquito) (Eukaryotes > Animals > Insects > Diptera)
Derived from the reference map by orthology, which does not show that the pathway is active here.

## Reaction sequence 1 (genes listed for only part of it)
Step 1: Tetrahydrofolate <=> 5,10-Methylenetetrahydrofolate. 5,10-Methylenetetrahydrofolate + Glycine + H2O <=> Tetrahydrofolate + L-Serine (R00945, EC 2.1.2.1). Catalysed by glycine hydroxymethyltransferase: Shmt (120424529).
Step 2: 5,10-Methylenetetrahydrofolate <=> 5,10-Methenyltetrahydrofolate. 5,10-Methylenetetrahydrofolate + NAD+ <=> 5,10-Methenyltetrahydrofolate + NADH (R01218, EC 1.5.1.15). Catalysed by methylenetetrahydrofolate dehydrogenase(NAD+) / 5,10-methenyltetrahydrofolate cyclohydrolase: 120428517, 120428518.
Step 3: 5,10-Methenyltetrahydrofolate <=> 10-Formyltetrahydrofolate. 5,10-Methenyltetrahydrofolate + H2O <=> 10-Formyltetrahydrofolate + H+ (R01655, EC 3.5.4.9). Catalysed by methylenetetrahydrofolate dehydrogenase(NAD+) / 5,10-methenyltetrahydrofolate cyclohydrolase: 120428517, 120428518.
Step 4: 10-Formyltetrahydrofolate <=> Tetrahydrofolate. Reaction R00943. No gene is listed for this step.

## Further reactions
- Tetrahydrofolate <=> 5,10-Methylenetetrahydrofolate. [Protein]-S8-aminomethyldihydrolipoyllysine + Tetrahydrofolate <=> Dihydrolipoylprotein + 5,10-Methylenetetrahydrofolate + Ammonia (R04125, EC 2.1.2.10). Catalysed by glycine cleavage system T protein (aminomethyltransferase): 120421608.
- 5,10-Methylenetetrahydrofolate => 5-Methyltetrahydrofolate. 5-Methyltetrahydrofolate + NADP+ <=> 5,10-Methylenetetrahydrofolate + NADPH + H+ (R01224, EC 1.5.1.53). Catalysed by methylenetetrahydrofolate reductase (NADPH): 120426570.
- Dihydrofolate <=> Tetrahydrofolate. Tetrahydrofolate + NAD+ <=> Dihydrofolate + NADH + H+ (R00936, EC 1.5.1.3). Catalysed by dihydrofolate reductase: Dhfr (120412610).
- Dihydrofolate <=> Tetrahydrofolate. Tetrahydrofolate + NADP+ <=> Dihydrofolate + NADPH + H+ (R00939, EC 1.5.1.3). Catalysed by dihydrofolate reductase: Dhfr.
- 5,10-Methenyltetrahydrofolate => Folinic acid. Folinic acid <=> 5,10-Methenyltetrahydrofolate + H2O (R02300, EC 2.1.2.10). Catalysed by glycine cleavage system T protein (aminomethyltransferase): 120421608.
- Folinic acid => 5,10-Methenyltetrahydrofolate. ATP + Folinic acid + H+ <=> ADP + Orthophosphate + 5,10-Methenyltetrahydrofolate (R02301, EC 6.3.3.2). Catalysed by 5-formyltetrahydrofolate cyclo-ligase: Mthfs (120424981).
- 5,10-Methenyltetrahydrofolate => Tetrahydrofolate. 5'-Phosphoribosylglycinamide + 5,10-Methenyltetrahydrofolate + H2O <=> 5'-Phosphoribosyl-N-formylglycinamide + Tetrahydrofolate (R04326, EC 2.1.2.2). Catalysed by phosphoribosylamine--glycine ligase / phosphoribosylglycinamide formyltransferase / phosphoribosylformylglycinamidine cyclo-ligase: Gart (120427835).
- 10-Formyltetrahydrofolate => Tetrahydrofolate. 10-Formyltetrahydrofolate + NADP+ + H2O <=> Tetrahydrofolate + CO2 + NADPH + H+ (R00941, EC 1.5.1.6). Catalysed by formyltetrahydrofolate dehydrogenase: 120427986.
- 10-Formyltetrahydrofolate => Tetrahydrofolate. L-Methionyl-tRNA + 10-Formyltetrahydrofolate <=> Tetrahydrofolate + N-Formylmethionyl-tRNA (R03940, EC 2.1.2.9). Catalysed by methionyl-tRNA formyltransferase: 120422081.
- 10-Formyltetrahydrofolate <=> Tetrahydrofolate. 10-Formyltetrahydrofolate + 5'-Phosphoribosylglycinamide <=> Tetrahydrofolate + 5'-Phosphoribosyl-N-formylglycinamide (R04325, EC 2.1.2.2). Catalysed by phosphoribosylamine--glycine ligase / phosphoribosylglycinamide formyltransferase / phosphoribosylformylglycinamidine cyclo-ligase: Gart.
- 10-Formyltetrahydrofolate <=> Tetrahydrofolate. 10-Formyltetrahydrofolate + 1-(5'-Phosphoribosyl)-5-amino-4-imidazolecarboxamide <=> Tetrahydrofolate + 1-(5'-Phosphoribosyl)-5-formamido-4-imidazolecarboxamide (R04560, EC 2.1.2.3). Catalysed by phosphoribosylaminoimidazolecarboxamide formyltransferase / IMP cyclohydrolase: 120426694.
- Folate => Tetrahydrofolate. Tetrahydrofolate + 2 NAD+ <=> Folate + 2 NADH + 2 H+ (R00937, EC 1.5.1.3). Catalysed by dihydrofolate reductase: Dhfr.
- Folate => Tetrahydrofolate. Tetrahydrofolate + 2 NADP+ <=> Folate + 2 NADPH + 2 H+ (R00940, EC 1.5.1.3). Catalysed by dihydrofolate reductase: Dhfr.
- Folate <=> Dihydrofolate. Dihydrofolate + NAD+ <=> Folate + NADH + H+ (R02235, EC 1.5.1.3). Catalysed by dihydrofolate reductase: Dhfr.
- Folate <=> Dihydrofolate. Dihydrofolate + NADP+ <=> Folate + NADPH + H+ (R02236, EC 1.5.1.3). Catalysed by dihydrofolate reductase: Dhfr.

The pathway described above: One carbon pool by folate - Culex pipiens pallens (northern house mosquito)
KEGG pathway cpii00670
Class: Metabolism > Metabolism of cofactors and vitamins

## Modules complete in this genome
- Methionine degradation (M00035)
- Cysteine biosynthesis, homocysteine + serine => cysteine (M00338)
- Glycine cleavage system (M00621)
